A KEGG organism pathway
Organism: Pongo pygmaeus (Bornean orangutan) (Eukaryotes > Animals > Mammals > Primates)
Derived from the reference map by orthology, which does not show that the pathway is active here.

Interactions and regulation (reference wiring, genes placed by orthology):
- ADIPOQ acts indirectly on SLC2A4.
- INS activates INSR/129044937 [INSR].
- INSR/129044937 [INSR] activates IRS1 and IRS1/IRS2/IRS4.
- INSR/129044937 [INSR] acts indirectly on MAPK3/MAPK1.
- IRS1/IRS2/IRS4 activates PIK3CD group (PIK3CD, PIK3CB, PIK3CA, PIK3R2, PIK3R1, PIK3R3).
- PIK3CD group acts indirectly on SLC2A4, MTOR and PRKCZ.
- PRKCZ inhibits IRS1/IRS2/IRS4 by phosphorylation.
- MTOR inhibits IRS1/IRS2/IRS4 by phosphorylation.
- IRS1 activates PIK3CD group.
- MAPK3/MAPK1 acts indirectly on IRS1/IRS2/IRS4.
- TNF acts indirectly on IKBKB, MAPK10/MAPK9/MAPK8 and MTOR.
- MAPK10/MAPK9/MAPK8 inhibits IRS1/IRS2/IRS4 by phosphorylation.
- MAPK10/MAPK9/MAPK8 is linked to Fatty acid (relation type not given).
- IKBKB inhibits IRS1/IRS2/IRS4 by phosphorylation.
- IKBKB is linked to Fatty acid (relation type not given).
- SOCS1 group (SOCS1, SOCS2, SOCS3, SOCS4) inhibits IRS1/IRS2/IRS4 and INSR/129044937 [INSR].
- PRKCE/PRKCD inhibits IRS1/IRS2/IRS4 by phosphorylation.
- PRKCE/PRKCD is linked to D-Glucose (relation type not given).
- PDX1 induces expression of INS.
- ABCC8 is linked to ATP (relation type not given).
- ABCC8 acts indirectly on CACNA1A group (CACNA1A, CACNA1B, CACNA1D, CACNA1G, 129009980 [CACNA1C], 129044592 [CACNA1E]).
- CACNA1A group is linked to INS via Calcium cation.
- KCNJ11 is linked to ATP and Potassium cation (relation type not given).
- KCNJ11 acts indirectly on CACNA1A group.
- MAFA induces expression of INS.
- SLC2A2 is linked to D-Glucose (relation type not given).
- HK1 group (HK1, HKDC1, HK2, HK3, GCK, 129024134 [HK]) is linked to D-Glucose (relation type not given).
- HK1 group acts indirectly on PKM/PKLR.
- PKM/PKLR is linked to Pyruvate (relation type not given).

Genes:
- HK1 (129006684): (RefSeq) hexokinase-1 isoform X1 [K00844; EC 2.7.1.1]
- HKDC1 (129006686): (RefSeq) hexokinase HKDC1 isoform X1 [K00844; EC 2.7.1.1]
- 129024134: LOW QUALITY PROTEIN: hexokinase-2-like [K00844; EC 2.7.1.1]
- HK2 (129030047): (RefSeq) hexokinase-2 [K00844; EC 2.7.1.1]
- HK3 (129037450): (RefSeq) hexokinase-3 isoform X1 [K00844; EC 2.7.1.1]
- PKM (129014281): (RefSeq) pyruvate kinase PKM isoform X3 [K00873; EC 2.7.1.40]
- PIK3CD (129008277): (RefSeq) phosphatidylinositol 4,5-bisphosphate 3-kinase catalytic subunit delta isoform isoform X1 [K00922; EC 2.7.1.153]
- PIK3CB (129033450): (RefSeq) phosphatidylinositol 4,5-bisphosphate 3-kinase catalytic subunit beta isoform isoform X1 [K00922; EC 2.7.1.153]
- PIK3CA (129034089): (RefSeq) phosphatidylinositol 4,5-bisphosphate 3-kinase catalytic subunit alpha isoform [K00922; EC 2.7.1.153]
- PIK3R2 (129020276): phosphoinositide-3-kinase regulatory subunit alpha/beta/delta [K02649]
- PIK3R1 (129036613): phosphoinositide-3-kinase regulatory subunit alpha/beta/delta [K02649]
- PIK3R3 (129037454): phosphoinositide-3-kinase regulatory subunit alpha/beta/delta [K02649]
- TNF (129038427): (RefSeq) tumor necrosis factor isoform X1 [K03156]
- CACNA1A (129020199): voltage-dependent calcium channel P/Q type alpha-1A [K04344]
- MAPK3 (129015849): (RefSeq) mitogen-activated protein kinase 3 [K04371; EC 2.7.11.24]
- MAPK1 (129022833): (RefSeq) mitogen-activated protein kinase 1 [K04371; EC 2.7.11.24]
- MAPK10 (129035125): (RefSeq) mitogen-activated protein kinase 10 isoform X1 [K04440; EC 2.7.11.24]
- MAPK9 (129036749): (RefSeq) mitogen-activated protein kinase 9 isoform X1 [K04440; EC 2.7.11.24]
- MAPK8 (129045142): (RefSeq) mitogen-activated protein kinase 8 isoform X1 [K04440; EC 2.7.11.24]
- INS (129007934): (RefSeq) insulin [K04526]
- INSR (129020822): (RefSeq) insulin receptor isoform X1 [K04527; EC 2.7.10.1]
- 129044937: LOW QUALITY PROTEIN: insulin receptor-like [K04527; EC 2.7.10.1]
- SOCS1 (129015519): suppressor of cytokine signaling 1 [K04694]
- SOCS2 (129010741): suppressor of cytokine signaling 2 [K04695]
- SOCS3 (129016900): suppressor of cytokine signaling 3 [K04696]
- SOCS4 (129012622): suppressor of cytokine signaling 4 [K04697]
- CACNA1B (129044220): voltage-dependent calcium channel N type alpha-1B [K04849]
- 129009980: voltage-dependent calcium channel L type alpha-1C [K04850]
- CACNA1D (129034246): voltage-dependent calcium channel L type alpha-1D [K04851]
- 129044592: voltage-dependent calcium channel R type alpha-1E [K04852]
- CACNA1G (129018389): voltage-dependent calcium channel T type alpha-1G [K04854]
- KCNJ11 (129007646): potassium inwardly-rectifying channel subfamily J member 11 [K05004]
- ABCC8 (129007644): (RefSeq) ATP-binding cassette sub-family C member 8 isoform X3 [K05032]
- PRKCD (129034252): (RefSeq) protein kinase C delta type isoform X1 [K06068; EC 2.7.11.13]
- IRS2 (129011530): insulin receptor substrate 2 [K07187]
- SLC2A4 (129017782): (RefSeq) solute carrier family 2, facilitated glucose transporter member 4 [K07191]
- MTOR (129008000): (RefSeq) serine/threonine-protein kinase mTOR [K07203; EC 2.7.11.1]
- IKBKB (129043119): (RefSeq) inhibitor of nuclear factor kappa-B kinase subunit beta isoform X2 [K07209; EC 2.7.11.10]
- ADIPOQ (129033936): (RefSeq) adiponectin [K07296]
- SLC2A2 (129032476): (RefSeq) solute carrier family 2, facilitated glucose transporter member 2 [K07593]
- PDX1 (129011484): insulin promoter factor 1 [K07594]
- MAFA (129042556): transcription factor MAFA [K07595]
- PKLR (129017990): (RefSeq) pyruvate kinase PKLR isoform X1 [K12406; EC 2.7.1.40]
- GCK (129040338): (RefSeq) hexokinase-4 isoform X1 [K12407; EC 2.7.1.2]
- IRS1 (129031768): insulin receptor substrate 1 [K16172]
- IRS4 (129024624): insulin receptor substrate 4 [K17446]
- PRKCE (129025414): (RefSeq) protein kinase C epsilon type isoform X1 [K18050; EC 2.7.11.13]
- PRKCZ (129010210): (RefSeq) protein kinase C zeta type isoform X1 [K18952; EC 2.7.11.13]

This pathway is Type II diabetes mellitus - Pongo pygmaeus (Bornean orangutan).
KEGG pathway ppyg04930
Class: Human Diseases > Endocrine and metabolic disease

Insulin resistance is strongly associated with type II diabetes. "Diabetogenic" factors including FFA, TNFalpha and cellular stress induce insulin resistance through inhibition of IRS1 functions. Serine/threonine phosphorylation, interaction with SOCS, regulation of the expression, modification of the cellular localization, and degradation represent the molecular mechanisms stimulated by them. Various kinases (ERK, JNK, IKKbeta, PKCzeta, PKCtheta and mTOR) are involved in this process. The development of type II diabetes requires impaired beta-cell function. Chronic hyperglycemia has been shown to induce multiple defects in beta-cells. Hyperglycemia has been proposed to lead to large amounts of reactive oxygen species (ROS) in beta-cells, with subsequent damage to cellular components including PDX-1. Loss of PDX-1, a critical regulator of insulin promoter activity, has also been proposed as an important mechanism leading to beta-cell dysfunction. Although there is little doubt as to the importance of genetic factors in type II diabetes, genetic analysis is difficult due to complex interaction among multiple susceptibility genes and between genetic and environmental factors. Genetic studies have therefore given very diverse results. Kir6.2 and IRS are two of the candidate genes. It is known that Kir6.2 and IRS play central roles in insulin secretion and insulin signal transmission, respectively.
